RNA polymerase in Changchengzhania lutea SM1355

Genome GCF_006974145.1 (Bacteroidota); 6 of 16 orthologous groups present.

- RpoA, DNA-directed RNA polymerase, alpha subunit/40 kD subunit (COG0202): FAF07_RS03890 (WP_142783879.1, 330 aa)
- RpoB, DNA-directed RNA polymerase, beta subunit/140 kD subunit (COG0085): FAF07_RS02910 (WP_142783700.1, 1270 aa)
- RpoC, DNA-directed RNA polymerase, beta' subunit/160 kD subunit (COG0086): FAF07_RS02905 (WP_142783699.1, 1433 aa)
- RpoD, DNA-directed RNA polymerase, sigma subunit (sigma70/sigma32) (COG0568): FAF07_RS10110 (WP_142785000.1, 287 aa), FAF07_RS12125 (WP_072402889.1, 287 aa)
- RpoE, DNA-directed RNA polymerase specialized sigma subunit, sigma24 family (COG1595): FAF07_RS02095 (WP_142783545.1, 169 aa), FAF07_RS02155 (WP_142783557.1, 174 aa), FAF07_RS02265 (WP_142783577.1, 180 aa), FAF07_RS02490 (WP_142783621.1, 176 aa), FAF07_RS02600 (WP_142783641.1, 183 aa), FAF07_RS02835 (WP_142783686.1, 195 aa), FAF07_RS03500 (WP_142783805.1, 256 aa), FAF07_RS04245 (WP_142783938.1, 184 aa), FAF07_RS04580 (WP_142783995.1, 178 aa), FAF07_RS05330 (WP_142784128.1, 290 aa), FAF07_RS05350 (WP_142784131.1, 292 aa), FAF07_RS07020 (WP_142784428.1, 180 aa), FAF07_RS07890 (WP_142784584.1, 203 aa), FAF07_RS08440 (WP_142784683.1, 173 aa), FAF07_RS09225 (WP_142784835.1, 191 aa), FAF07_RS11555 (WP_142785246.1, 167 aa), FAF07_RS11890 (WP_246067693.1, 192 aa), FAF07_RS12190 (WP_142785364.1, 184 aa), FAF07_RS12595 (WP_142785436.1, 184 aa), FAF07_RS12615 (WP_142785440.1, 176 aa), FAF07_RS12710 (WP_142785456.1, 171 aa), FAF07_RS13210 (WP_142785546.1, 164 aa), FAF07_RS13765 (WP_142785657.1, 180 aa), FAF07_RS13910 (WP_142785682.1, 188 aa), FAF07_RS14750 (WP_317130302.1, 166 aa), FAF07_RS14930 (WP_185956446.1, 191 aa), FAF07_RS14945 (WP_142785862.1, 184 aa), FAF07_RS15690 (WP_142785997.1, 194 aa)
- RpoN, DNA-directed RNA polymerase specialized sigma subunit, sigma54 homolog (COG1508): FAF07_RS09615 (WP_142784905.1, 486 aa)
Not found in this genome: RpoE (COG3343), RpoEps (COG5503), RpoF (COG1460), RpoZ (COG1758), FliA (COG1191), RPB5 (COG2012), RPB7 (COG1095), RPB9 (COG1594), RPB11 (COG1761), RPC10 (COG1996)
